Cellular respiration > oxidative phosphorylation > NADH dehydrogenase complex > non-core modules > component NDUFS6/13kDa
Physcomitrium patens, MapMan bin assignment (MapMan store resource 542)

Identifier: 2.4.1.4.5
Parent bin: Cellular respiration > oxidative phosphorylation > NADH dehydrogenase complex > non-core modules

Genes assigned to this bin (2):
- pp3c23_13320v3.1
- pp3c24_2620v3.1
